Protein biosynthesis > mRNA quality control > NMD Nonsense-Mediated Decay > eRF1-eRF3 aberrant mRNA detection complex > GTPase component eRF3
Ceratophyllum demersum, MapMan bin assignment (PLAZA 5.0)

Identifier: 17.3.2.1.2
Parent bin: Protein biosynthesis > mRNA quality control > NMD Nonsense-Mediated Decay > eRF1-eRF3 aberrant mRNA detection complex

Genes assigned to this bin (1):
- CDE05G1703
